Organism: Mus musculus
Source: Rat Genome Database disease ontology annotations
Evidence codes: ISO sequence orthology

Genes annotated directly (1):
- Fgf16 (fibroblast growth factor 16): ISO from CTD; ISO from ClinVar; ISO from OMIM

Disease: syndactyly type 8
A syndactyly characterized by isolated fusion of the fourth and fifth metacarpals that has material basis in hemizygous or homozygous mutation in the FGF16 gene on chromosome Xq21.1.
Identifier: DOID:0111813
Synonyms: fusion of metacarpals 4 and 5; Metacarpal 4 5 Fusion; MF4
Parent terms: is a X-linked recessive disease; is a syndactyly; is a Congenital Hand Deformities
